MapMan bin: Vesicle trafficking > post-Golgi trafficking > vesicle tethering > HOPS/CORVET tethering complexes > component VPS11
Species: Oryza brachyantha
Database: MapMan bin assignment (PLAZA 5.0)
Identifier: 22.3.4.9.1
Parent bin: Vesicle trafficking > post-Golgi trafficking > vesicle tethering > HOPS/CORVET tethering complexes

Genes assigned to this bin (1):
- LOC102710113 (vacuolar protein-sorting-associated protein 11 homolog)
